Pentose and glucuronate interconversions in Chania multitudinisentens RB-25
Subsystem of KBase model GCF_000520015.2, a genome-scale metabolic model of Chania multitudinisentens RB-25. It holds 18 reactions and 22 genes.
The model file names no subsystems; reactions are grouped by the subsystem or pathway that their identifiers have in BiGG, VMH, KEGG or MetaCyc, so a group may be only a fragment of its pathway.

1. D-arabinitol:NAD 4-oxidoreductase, EC 1.1.1.11
   NAD + D-Lyxitol ⇌ NADH + H+ + D-Lyxulose  (cytosol)
   Genes: Z042_RS15810

2. Xylitol:NAD+ 2-oxidoreductase (D-xylulose-forming), EC 1.1.1.9
   NAD + Xylitol ⇌ NADH + H+ + D-Lyxulose  (cytosol)
   Genes: Z042_RS21980 and Z042_RS19740

3. ATP:D-xylulose 5-phosphotransferase, EC 2.7.1.17
   ATP + D-Lyxulose ⇌ ADP + H+ + D-Xylulose5-phosphate  (cytosol)
   Genes: Z042_RS15805 and Z042_RS19745 and Z042_RS20115

4. L-ribulose-5-phosphate 4-epimerase, EC 5.1.3.4
   L-ribulose-5-phosphate ⇌ D-Xylulose5-phosphate  (cytosol)
   Genes: Z042_RS15480 and Z042_RS09065 and Z042_RS21950

5. ATP:D-ribulose 5-phosphotransferase, EC 2.7.1.16, 2.7.1.47
   ATP + D-Ribulose ⇌ ADP + H+ + D-Ribulose5-phosphate  (cytosol)
   Genes: Z042_RS16360 or Z042_RS05285

6. L-Arabinose aldose-ketose-isomerase, EC 5.3.1.4
   L-Arabinose ⇌ L-Ribulose  (cytosol)
   Genes: Z042_RS16365

7. ATP:L-ribulose 5-phosphotransferase, EC 2.7.1.16
   ATP + L-Ribulose ⇌ ADP + H+ + L-ribulose-5-phosphate  (cytosol)
   Genes: Z042_RS16360

8. UTP:alpha-D-glucose-1-phosphate uridylyltransferase, EC 2.7.7.9
   UTP + Glucose-1-phosphate ⇌ PPi + UDP-glucose  (cytosol)
   Genes: Z042_RS19555 and Z042_RS19550

9. 3-Dehydro-L-gulonate:NADP+ 2-oxidoreductase, EC 1.1.1.130
   NADP + 3-Dehydro-L-gulonate ⇌ NADPH + H+ + 2,3-Dioxo-L-gulonate  (cytosol)
   Genes: Z042_RS09095

10. 3-Dehydro-L-gulonate:NAD+ 2-oxidoreductase, EC 1.1.1.130
   NAD + 3-Dehydro-L-gulonate ⇌ NADH + H+ + 2,3-Dioxo-L-gulonate  (cytosol)
   Genes: Z042_RS09095

11. D-Galacturonate aldose-ketose-isomerase, EC 5.3.1.12
   D-Galacturonate ⇌ D-Tagaturonate  (cytosol)
   Genes: Z042_RS07050

12. D-Altronate:NAD+ 3-oxidoreductase, EC 1.1.1.58
   NAD + D-Altronate ⇌ NADH + H+ + D-Tagaturonate  (cytosol)
   Genes: Z042_RS20205

13. 2,5-dioxopentanoate:NADP+ 5-oxidoreductase, EC 1.2.1.26, 1.2.1.3
   H2O + NADP + 2,5-Dioxopentanoate → NADPH + 2-Oxoglutarate + 2 H+  (cytosol)
   Genes: Z042_RS14005

14. ATP:L-xylulose 1-phosphotransferase, EC 2.7.1.5
   ATP + L-Lyxulose ⇌ ADP + H+ + L-Xylulose 1-phosphate  (cytosol)
   Genes: Z042_RS04625

15. D-altronate hydro-lyase (2-dehydro-3-deoxy-D-gluconate-forming), EC 4.2.1.7
   D-Altronate → H2O + 2-keto-3-deoxygluconate  (cytosol)
   Genes: Z042_RS07055

16. D-Mannonate:NAD+ 5-oxidoreductase, EC 1.1.1.57
   NAD + D-Mannonate ⇌ NADH + H+ + D-Fructuronate  (cytosol)
   Genes: Z042_RS12735

17. D-glucuronate aldose-ketose-isomerase, EC 5.3.1.12
   Glucuronate ⇌ D-Fructuronate  (cytosol)
   Genes: Z042_RS07050

18. D-mannonate hydro-lyase, EC 4.2.1.8
   D-Mannonate → H2O + 2-keto-3-deoxygluconate  (cytosol)
   Genes: Z042_RS12740

Genes: Z042_RS15810, Z042_RS21980, Z042_RS19740, Z042_RS15805, Z042_RS19745, Z042_RS20115, Z042_RS15480, Z042_RS09065, Z042_RS21950, Z042_RS16360, Z042_RS05285, Z042_RS16365, Z042_RS19555, Z042_RS19550, Z042_RS09095, Z042_RS07050, Z042_RS20205, Z042_RS14005, Z042_RS04625, Z042_RS07055, Z042_RS12735, Z042_RS12740